Fluorobenzoate degradation - Hydrogenophaga crassostreae
KEGG pathway hyl00364
Organism: Hydrogenophaga crassostreae (Prokaryotes > Bacteria > Betaproteobacteria > Hydrogenophaga)
The steps and any description are KEGG's general ones. This genome's genes are matched to them by orthology.
Only part of this genome's gene assignments is listed here.
Class: Metabolism > Xenobiotics biodegradation and metabolism

Reactions
- 5-Fluoromuconolactone => 2-Maleylacetate. 5-Fluoromuconolactone + H2O <=> 2-Maleylacetate + Hydrofluoric acid (R08120, EC 3.1.1.45). Catalysed by carboxymethylenebutenolidase: LPB072_04280, LPB072_06215, LPB072_14395.
- 4-Fluoromuconolactone => 2-Maleylacetate. 4-Fluoromuconolactone + H2O <=> 2-Maleylacetate + Hydrofluoric acid (R08121, EC 3.1.1.45). Catalysed by carboxymethylenebutenolidase: LPB072_04280, LPB072_06215, LPB072_14395.
